Organism: Leucobacter triazinivorans JW-1, genome GCF_004208635.1 (Actinomycetota); 10 of 14 orthologous groups of one pathway present.

- GlnS, Glutamyl-tRNA synthetase (COG0008; EC 6.1.1.17): EVS81_RS14505 (WP_130111004.1, 519 aa), EVS81_RS15055 (WP_130111096.1, 329 aa)
  tRNA(Glu) + L-glutamate + ATP = L-glutamyl-tRNA(Glu) + AMP + diphosphate
- HemA, Glutamyl-tRNA reductase (COG0373; EC 1.2.1.70): EVS81_RS06825 (WP_130109718.1, 429 aa)
  (S)-4-amino-5-oxopentanoate + tRNA(Glu) + NADP(+) = L-glutamyl-tRNA(Glu) + NADPH + H(+)
- HemL, Glutamate-1-semialdehyde aminotransferase (COG0001; EC 5.4.3.8): EVS81_RS02665 (WP_130109013.1, 467 aa), EVS81_RS06800 (WP_130109713.1, 448 aa), EVS81_RS11990 (WP_130110596.1, 433 aa)
  (S)-4-amino-5-oxopentanoate = 5-aminolevulinate
- HemB, Delta-aminolevulinic acid dehydratase (porphobilinogen synthase) (COG0113; EC 4.2.1.24): EVS81_RS16075 (WP_240740060.1, 323 aa)
  2 5-aminolevulinate = porphobilinogen + 2 H2O + H(+)
- HemC, Porphobilinogen deaminase (COG0181; EC 2.5.1.61): EVS81_RS06810 (WP_130109715.1, 368 aa)
  4 porphobilinogen + H2O = hydroxymethylbilane + 4 NH4(+)
- HemD, Uroporphyrinogen-III synthase (COG1587; EC 4.2.1.75): EVS81_RS08085 (WP_240739779.1, 249 aa)
  hydroxymethylbilane = uroporphyrinogen III + H2O
- HemE, Uroporphyrinogen-III decarboxylase (COG0407; EC 4.1.1.37): EVS81_RS06820 (WP_130109717.1, 372 aa)
  uroporphyrinogen III + 4 H(+) = coproporphyrinogen III + 4 CO2
- HemN, Coproporphyrinogen III oxidase, SAM-dependent (COG0635; EC 1.3.98.3): EVS81_RS15700 (WP_130111190.1, 412 aa)
  coproporphyrinogen III + 2 S-adenosyl-L-methionine = protoporphyrinogen IX + 2 5'-deoxyadenosine + 2 L-methionine + 2 CO2
- HemY, Protoporphyrinogen IX oxidase (COG1232; EC 1.3.3.4): EVS81_RS06815 (WP_130109716.1, 547 aa), EVS81_RS08105 (WP_130109933.1, 451 aa)
  protoporphyrinogen IX + 3 O2 = protoporphyrin IX + 3 H2O2
- HemH, Protoheme ferro-lyase (ferrochelatase) (COG0276; EC 4.99.1.1): EVS81_RS00320 (WP_130108628.1, 370 aa), EVS81_RS03450 (WP_130109147.1, 410 aa)
Not found in this genome: HemF (COG0408), FldA (COG0716), HemJ (COG1981), CysG2 (COG1648)

Pathway or system: Heme biosynthesis.
